One subsystem of EMBL GEMs Methylomonas denitrificans FJG1, a genome-scale metabolic model of Methylomonas denitrificans FJG1: 3 reactions and 3 genes.
The model file names no subsystems; reactions are grouped by the subsystem or pathway that their identifiers have in BiGG, VMH, KEGG or MetaCyc, so a group may be only a fragment of its pathway.

reaction | equation | compartment | EC | gene rule | PMID
Glutamine synthetase | ATP + L-Glutamate + Ammonium -> ADP + L-Glutamine + H+ + Phosphate | cytosol | 6.3.1.2 | WP_062327427.1 | -
Glutaminase | L-Glutamine + H2O -> L-Glutamate + Ammonium | cytosol | 6.3.5.5 | WP_036274064.1 | -
Glutamate Decarboxylase | L-Glutamate + H+ -> 4-Aminobutanoate + CO2 | cytosol | 4.1.1.15 | WP_062328392.1 | -

Genes: WP_062327427.1, WP_062328392.1, WP_036274064.1

Subsystem: Glutamate metabolism